Organism: Mus musculus (translated from human by orthology)

Regulation collected from pathway and interaction resources:
1. Signalling regulators without a cited paper, each activates [this gene product]: Cdc42bpa, Mylk, Mylk2, Mylk3, Ppp1r12a, Prkcd [Wang]; Rock1, Rock2 [KEGG-MEDICUS, Wang]
2. Signalling regulators without a cited paper, each inhibits [this gene product]: Ppp1ca, Ppp1cb, Ppp1cc [Wang]

Target: Myl11
Identifier: P97457
Protein name: Myosin regulatory light chain 11